Mycolic acid biosynthesis in Thermobifida cellulosilytica TB100

Class: Lipid metabolism. Proteins placed by automatic annotation (unreviewed entries).

Member: enoyl-[acyl-carrier-protein] reductase (NADH) (EC 1.3.1.9). Genes: AC529_00230 (A0A147KN01)
  a 2,3-saturated acyl-[ACP] + NAD(+) = a (2E)-enoyl-[ACP] + NADH + H(+) [RHEA:10240]
